1-deoxy-D-xylulose 5-phosphate biosynthesis in Halodesulfovibrio spirochaetisodalis

Class: Metabolic intermediate biosynthesis. Proteins placed by automatic annotation (unreviewed entries).

Sub-pathway: 1-deoxy-D-xylulose 5-phosphate from D-glyceraldehyde 3-phosphate and pyruvate
Step 1 of 1: 1-deoxy-D-xylulose-5-phosphate synthase (EC 2.2.1.7). Genes: dxs (SP90_00775, A0A1B7XQ22)
  D-glyceraldehyde 3-phosphate + pyruvate + H(+) = 1-deoxy-D-xylulose 5-phosphate + CO2 [RHEA:12605]
